Organism: Chara braunii
Source: MapMan bin assignment (PLAZA 5.0)

Genes assigned to this bin (1):
- CBR_g52258

MapMan bin: External stimuli response > light > red/far red light > phytochrome photoreceptor (PHY)
Identifier: 26.1.1.1
Parent bin: External stimuli response > light > red/far red light
